Predicted complex ESCO2-NONO-ORC6-PSPC1 and others
Organism: Homo sapiens
Complex Portal accession: CPX-24790

Components:
SFPQ (Splicing factor, proline- and glutamine-rich, UniProt P23246)
NONO (Non-POU domain-containing octamer-binding protein, UniProt Q15233)
ESCO2 (N-acetyltransferase ESCO2, UniProt Q56NI9)
PSPC1 (Paraspeckle component 1, UniProt Q8WXF1)
ORC6 (Origin recognition complex subunit 6, UniProt Q9Y5N6)

hu.MAP: huMAP3_10815.1
Evidence: machine learning method evidence used in automatic assertion (ECO:0008004)